Organism: Acidimicrobium ferrooxidans DSM 10331. Proteins placed by automatic annotation (unreviewed entries).

Sub-pathway: NH(3) and pyruvate from L-alanine
Step 1 of 1: alanine dehydrogenase (EC 1.4.1.1). Genes: Afer_0698 (C7LY40)
  L-alanine + NAD(+) + H2O = pyruvate + NH4(+) + NADH + H(+) [RHEA:18405]

Pathway: L-alanine degradation via dehydrogenase pathway (amino-acid degradation) in Acidimicrobium ferrooxidans DSM 10331.
